Tricarboxylic acid cycle in Pantoea latae

Class: Carbohydrate metabolism. Proteins placed by automatic annotation (unreviewed entries).

Sub-pathway: succinate from succinyl-CoA (ligase route)
Step 1 of 1: succinate--CoA ligase (ADP-forming) (EC 6.2.1.5); succinate--CoA ligase (GDP-forming) (EC 6.2.1.4). Genes: sucD (B2J69_03065, A0A1V9DQ52), sucC (B2J69_03070, A0A1V9DQG9)
  succinate + ATP + CoA = succinyl-CoA + ADP + phosphate [RHEA:17661]
  GTP + succinate + CoA = succinyl-CoA + GDP + phosphate [RHEA:22120]

Sub-pathway: fumarate from succinate (eukaryal route)
Step 1 of 1: succinate dehydrogenase (EC 1.3.5.1). Genes: B2J69_03090 (A0A1V9DQ61)
  a quinone + succinate = fumarate + a quinol [RHEA:40523]

Sub-pathway: (S)-malate from fumarate
Step 1 of 1: fumarate hydratase (EC 4.2.1.2). Genes: fumC (B2J69_06300, A0A1V9DMR2)
  (S)-malate = fumarate + H2O [RHEA:12460]

Sub-pathway: oxaloacetate from (S)-malate (quinone route)
Step 1 of 1: malate dehydrogenase (quinone) (EC 1.1.5.4). Genes: mqo (B2J69_15665, A0A1V9DE64), mqo (B2J69_04320, A0A1V9DNT2)
  (S)-malate + a quinone = a quinol + oxaloacetate [RHEA:46012]

Sub-pathway: isocitrate from oxaloacetate
Step 1 of 2: citrate synthase (unknown stereospecificity) (EC 2.3.3.16); citrate (Si)-synthase (EC 2.3.3.1). Genes: B2J69_03105 (A0A1V9DQ77)
  oxaloacetate + acetyl-CoA + H2O = citrate + CoA + H(+) [RHEA:16845]
Step 2 of 2: aconitate hydratase (EC 4.2.1.3). Genes: B2J69_08025 (A0A1V9DLL9), B2J69_00995 (A0A1V9DQN9)
  citrate = D-threo-isocitrate [RHEA:10336]
Step 2 of 2: aconitate hydratase (EC 4.2.1.3); 2-methylisocitrate dehydratase (EC 4.2.1.99). Genes: B2J69_09210 (A0A1V9DKE9)
  citrate = D-threo-isocitrate [RHEA:10336]
  (2S,3R)-3-hydroxybutane-1,2,3-tricarboxylate = 2-methyl-cis-aconitate + H2O [RHEA:17941]

Not placed at a step:
Other members. Genes: B2J69_03095 (A0A1V9DQ68)
